Protein modification > glycosylation > N-linked glycosylation > oligosaccharyl transferase (OST) complex > component DGL1
Glycine max, MapMan bin assignment (MapMan store resource 533)

Identifier: 18.1.1.5.5
Parent bin: Protein modification > glycosylation > N-linked glycosylation > oligosaccharyl transferase (OST) complex

Genes assigned to this bin (2):
- LOC100803270 (dolichyl-diphosphooligosaccharide--protein glycosyltransferase 48 kDa subunit)
- LOC100806848 (dolichyl-diphosphooligosaccharide--protein glycosyltransferase 48 kDa subunit)
